Pathway: Inositol phosphate metabolism - Azospirillum sp. TSH100
KEGG pathway azs00562
Organism: Azospirillum sp. TSH100 (Prokaryotes > Bacteria > Alphaproteobacteria > Azospirillum)
Projected from a reference pathway through KEGG orthologs, so not all of it need apply to this organism.
Class: Metabolism > Carbohydrate metabolism

[Reactions]
- 1D-myo-Inositol 3-phosphate => myo-Inositol. 1D-myo-Inositol 3-phosphate + H2O <=> myo-Inositol + Orthophosphate (R01187, EC 3.1.3.25). Catalysed by myo-inositol-1(or 4)-monophosphatase: E6C72_08290.
- Inositol 1-phosphate => myo-Inositol. Inositol 1-phosphate + H2O <=> myo-Inositol + Orthophosphate (R01185, EC 3.1.3.25). Catalysed by myo-inositol-1(or 4)-monophosphatase: E6C72_08290.
- myo-Inositol <=> 2,4,6/3,5-Pentahydroxycyclohexanone. myo-Inositol + NAD+ <=> 2,4,6/3,5-Pentahydroxycyclohexanone + NADH + H+ (R01183, EC 1.1.1.18). Catalysed by myo-inositol 2-dehydrogenase / D-chiro-inositol 1-dehydrogenase: E6C72_13850.
- 2,4,6/3,5-Pentahydroxycyclohexanone <=> 3D-3,5/4-Trihydroxycyclohexane-1,2-dione. 2,4,6/3,5-Pentahydroxycyclohexanone <=> 3D-3,5/4-Trihydroxycyclohexane-1,2-dione + H2O (R02782, EC 4.2.1.44). Catalysed by inosose dehydratase: iolE (E6C72_13825).
- 3D-3,5/4-Trihydroxycyclohexane-1,2-dione => 5-Deoxy-D-glucuronate. 3D-3,5/4-Trihydroxycyclohexane-1,2-dione + H2O <=> 5-Deoxy-D-glucuronate (R08603, EC 3.7.1.22). Catalysed by 3D-(3,5/4)-trihydroxycyclohexane-1,2-dione acylhydrolase (decyclizing): iolD (E6C72_13830).
- 5-Deoxy-D-glucuronate <=> 2-Deoxy-5-keto-D-gluconic acid (R08503, EC 5.3.1.30). Catalysed by 5-deoxy-glucuronate isomerase: iolB (E6C72_13800).
- 2-Deoxy-5-keto-D-gluconic acid => 2-Deoxy-5-keto-D-gluconic acid 6-phosphate. 2-Deoxy-5-keto-D-gluconic acid + ATP <=> 2-Deoxy-5-keto-D-gluconic acid 6-phosphate + ADP (R05661, EC 2.7.1.92). Catalysed by 5-dehydro-2-deoxygluconokinase: iolC (E6C72_13835).
- 3-Oxopropanoate => Acetyl-CoA. 3-Oxopropanoate + CoA + NAD+ <=> Acetyl-CoA + CO2 + NADH + H+ (R00705, EC 1.2.1.18, 1.2.1.27). Catalysed by malonate-semialdehyde dehydrogenase (acetylating) / methylmalonate-semialdehyde dehydrogenase: E6C72_13820, E6C72_25545, E6C72_26305.
- 3-Oxopropanoate => Acetyl-CoA. 3-Oxopropanoate + CoA + NADP+ <=> Acetyl-CoA + CO2 + NADPH + H+ (R00706, EC 1.2.1.18). Catalysed by malonate-semialdehyde dehydrogenase (acetylating) / methylmalonate-semialdehyde dehydrogenase: E6C72_13820, E6C72_25545, E6C72_26305.
- Glycerone phosphate => D-Glyceraldehyde 3-phosphate. D-Glyceraldehyde 3-phosphate <=> Glycerone phosphate (R01015, EC 5.3.1.1). Catalysed by triosephosphate isomerase (TIM): E6C72_10065.
- myo-Inositol 4-phosphate => myo-Inositol. myo-Inositol 4-phosphate + H2O <=> myo-Inositol + Orthophosphate (R01186, EC 3.1.3.25). Catalysed by myo-inositol-1(or 4)-monophosphatase: E6C72_08290.
- D-Glucose 6-phosphate <=> 1D-myo-Inositol 3-phosphate (R07324, EC 5.5.1.4). Catalysed by myo-inositol-1-phosphate synthase: E6C72_28995.
- 1D-chiro-Inositol <=> 1-Keto-D-chiro-inositol. 1D-chiro-Inositol + NAD+ <=> 1-Keto-D-chiro-inositol + NADH + H+ (R09951, EC 1.1.1.369). Catalysed by myo-inositol 2-dehydrogenase / D-chiro-inositol 1-dehydrogenase: E6C72_13850.
- 1-Keto-D-chiro-inositol <=> 2,4,6/3,5-Pentahydroxycyclohexanone (R09952, EC 5.3.99.11). Catalysed by 2-keto-myo-inositol isomerase: E6C72_13845.
